Pentose phosphate pathway in Bipolaris victoriae FI3

Class: Carbohydrate degradation. Proteins placed by automatic annotation (unreviewed entries).

Sub-pathway: D-ribose 5-phosphate from D-ribulose 5-phosphate (non-oxidative stage)
Step 1 of 1: ribose-5-phosphate isomerase (EC 5.3.1.6). Genes: COCVIDRAFT_23560 (W7EUC4)
  aldehydo-D-ribose 5-phosphate = D-ribulose 5-phosphate [RHEA:14657]

Sub-pathway: D-glyceraldehyde 3-phosphate and beta-D-fructose 6-phosphate from D-ribose 5-phosphate and D-xylulose 5-phosphate (non-oxidative stage)
Step 2 of 3: transaldolase (EC 2.2.1.2). Genes: COCVIDRAFT_12118 (W7EMX2)
  D-sedoheptulose 7-phosphate + D-glyceraldehyde 3-phosphate = D-erythrose 4-phosphate + beta-D-fructose 6-phosphate [RHEA:17053]

Sub-pathway: D-ribulose 5-phosphate from D-glucose 6-phosphate (oxidative stage)
Step 1 of 3: glucose-6-phosphate dehydrogenase (NADP(+)) (EC 1.1.1.49); glucose-6-phosphate dehydrogenase [NAD(P)(+)] (EC 1.1.1.363). Genes: COCVIDRAFT_90660 (W7F2B1)
  D-glucose 6-phosphate + NADP(+) = 6-phospho-D-glucono-1,5-lactone + NADPH + H(+) [RHEA:15841]
Step 2 of 3: 6-phosphogluconolactonase (EC 3.1.1.31). Genes: COCVIDRAFT_92460 (W7EUT6)
  6-phospho-D-glucono-1,5-lactone + H2O = 6-phospho-D-gluconate + H(+) [RHEA:12556]
Step 3 of 3: phosphogluconate dehydrogenase (NADP(+)-dependent, decarboxylating) (EC 1.1.1.44). Genes: COCVIDRAFT_36116 (W7ELS3), COCVIDRAFT_83831 (W7ES02)
  6-phospho-D-gluconate + NADP(+) = D-ribulose 5-phosphate + CO2 + NADPH [RHEA:10116]

Sub-pathway: D-xylulose 5-phosphate from D-ribulose 5-phosphate (non-oxidative stage)
Step 1 of 1: ribulose-phosphate 3-epimerase (EC 5.1.3.1). Genes: COCVIDRAFT_94387 (W7EY07)
  D-ribulose 5-phosphate = D-xylulose 5-phosphate [RHEA:13677]

Not placed at a step:
Other members. Genes: COCVIDRAFT_22018 (W7EWU6)
